Pathway: Starch and sucrose metabolism - Agreia sp. COWG
KEGG pathway agx00500
Organism: Agreia sp. COWG (Prokaryotes > Bacteria > Actinomycetota > Agreia)
The steps and any description are KEGG's general ones. This genome's genes are matched to them by orthology.
Class: Metabolism > Carbohydrate metabolism

Trehalose biosynthesis, D-glucose-1P => trehalose (module M00565, partly present)
Step 1: D-Glucose 1-phosphate => ADP-glucose. ATP + D-Glucose 1-phosphate <=> Diphosphate + ADP-glucose (R00948, EC 2.7.7.27). Catalysed by glucose-1-phosphate adenylyltransferase: glgC (AGREI_1508).
Step 2: ADP-glucose => Amylose. Reaction R02421. No gene is listed for this step.
Step 3: Amylose <=> Starch (R02110, EC 2.4.1.18). Catalysed by 1,4-alpha-glucan branching enzyme: glgB (AGREI_1138).
Step 4: Starch => Maltodextrin. Starch + n H2O <=> (n+1) Maltodextrin (R11261, EC 3.2.1.68). Catalysed by isoamylase: glgX (AGREI_0478), glgX (AGREI_1169).
Step 5: Maltodextrin <=> 1-alpha-D-[(1->4)-alpha-D-Glucosyl](n-1)-alpha-D-glucopyranoside (R01824, EC 5.4.99.15). Catalysed by (1->4)-alpha-D-glucan 1-alpha-D-glucosylmutase: treY (AGREI_1168).
Step 6: 1-alpha-D-[(1->4)-alpha-D-Glucosyl](n-1)-alpha-D-glucopyranoside => alpha,alpha-Trehalose. 1-alpha-D-[(1->4)-alpha-D-Glucosyl](n-1)-alpha-D-glucopyranoside + H2O <=> alpha,alpha-Trehalose + Maltodextrin (R11256, EC 3.2.1.141). Catalysed by maltooligosyltrehalose trehalohydrolase: treZ (AGREI_1167).

Glycogen degradation, glycogen => glucose-6P (module M00855, partly present)
Step 1: Starch => D-Glucose 1-phosphate. Starch + Orthophosphate <=> Amylose + D-Glucose 1-phosphate (R02111, EC 2.4.1.1). Catalysed by glycogen phosphorylase: glgP (AGREI_1141); glycogen debranching enzyme: glgX (AGREI_1142).
Step 2: D-Glucose 1-phosphate <=> D-Glucose 6-phosphate (R08639, EC 5.4.2.2). Catalysed by phosphoglucomutase: pgm (AGREI_0266).

Further reactions
- D-Glucose 1-phosphate => UDP-glucose. UTP + D-Glucose 1-phosphate <=> Diphosphate + UDP-glucose (R00289, EC 2.7.7.9). Catalysed by UTP--glucose-1-phosphate uridylyltransferase: gtaB (AGREI_2234).
- D-Glucose => D-Glucose 6-phosphate. ATP + D-Glucose <=> ADP + D-Glucose 6-phosphate (R00299, EC 2.7.1.2). Catalysed by glucokinase: AGREI_1801; glucokinase: AGREI_0293, glkA (AGREI_1422), cutC (AGREI_2946).
- D-Glucose 6-phosphate <=> D-Fructose 6-phosphate (R00771, EC 5.3.1.9). Catalysed by glucose-6-phosphate isomerase: pgi (AGREI_3096).
- UDP-glucose + D-Glucose 6-phosphate => alpha,alpha'-Trehalose 6-phosphate. UDP-glucose + alpha-D-Glucose 6-phosphate <=> UDP + alpha,alpha'-Trehalose 6-phosphate (R02737, EC 2.4.1.15). Catalysed by trehalose 6-phosphate synthase: otsA (AGREI_0894).
- alpha,alpha'-Trehalose 6-phosphate => alpha,alpha-Trehalose. alpha,alpha'-Trehalose 6-phosphate + H2O <=> alpha,alpha-Trehalose + Orthophosphate (R02778, EC 3.1.3.12). Catalysed by trehalose 6-phosphate phosphatase: AGREI_0895.
- D-Glucose 1-phosphate + ADP-glucose => alpha-Maltose 1-phosphate. ADP-glucose + D-Glucose 1-phosphate <=> ADP + alpha-Maltose 1-phosphate (R11530, EC 2.4.1.342). Catalysed by alpha-maltose-1-phosphate synthase: glgM (AGREI_1507).
- alpha-Maltose 1-phosphate => Amylose. alpha-Maltose 1-phosphate + Amylose(n) <=> Orthophosphate + Amylose(n+2) (R09994, EC 2.4.99.16). Catalysed by starch synthase (maltosyl-transferring): glgE (AGREI_1139).
- Cellobiose => D-Glucose. Cellobiose + H2O <=> 2 D-Glucose (R00306, EC 3.2.1.21). Catalysed by beta-glucosidase: bglA (AGREI_0260), AGREI_2096, AGREI_2189.
- Cellobiose => 6-Phospho-beta-D-glucosyl-(1,4)-D-glucose. Protein N(pi)-phospho-L-histidine + Cellobiose <=> Protein histidine + 6-Phospho-beta-D-glucosyl-(1,4)-D-glucose (R11172, EC 2.7.1.205). Catalysed by cellobiose PTS system EIIB component: AGREI_2414.
- Cellulose => Cellodextrin. Cellulose + H2O <=> Cellulose + Cellodextrin (R11307, EC 3.2.1.4). Catalysed by endoglucanase: AGREI_1398, AGREI_2744.
- Cellodextrin => Cellobiose + D-Glucose. Cellodextrin + (n-2) H2O <=> (n-2) D-Glucose + Cellobiose (R02887, EC 3.2.1.21). Catalysed by beta-glucosidase: bglA, AGREI_2096, AGREI_2189.
- Cellodextrin <=> Cellobiose (R11308, EC 3.2.1.4). Catalysed by endoglucanase: AGREI_1398, AGREI_2744.
- Starch <=> Dextrin + Maltose (R02112, EC 3.2.1.1, 3.2.1.133). Catalysed by cyclomaltodextrinase / maltogenic alpha-amylase / neopullulanase: AGREI_1727; maltose alpha-D-glucosyltransferase / alpha-amylase: treS (AGREI_1503).
- Maltose => D-Glucose. Maltose + H2O <=> 2 D-Glucose (R00028, EC 3.2.1.20). Catalysed by alpha-glucosidase: AGREI_0404.
- Maltose <=> alpha,alpha-Trehalose (R01557, EC 5.4.99.16). Catalysed by maltose alpha-D-glucosyltransferase / alpha-amylase: treS.
- Maltose => alpha-Maltose 1-phosphate. ATP + Maltose <=> ADP + alpha-Maltose 1-phosphate (R09945, EC 2.7.1.175). Catalysed by maltokinase: AGREI_1786.
- Dextrin => D-Glucose. Dextrin + H2O <=> D-Glucose + Dextrin (R01791, EC 3.2.1.10). Catalysed by oligo-1,6-glucosidase: malL (AGREI_1984).
- Cyclomaltodextrin => Maltodextrin. Cyclomaltodextrin + H2O <=> Maltodextrin (R03122, EC 3.2.1.54). Catalysed by cyclomaltodextrinase / maltogenic alpha-amylase / neopullulanase: AGREI_1727.
- Maltodextrin => Maltose. Maltodextrin + H2O <=> Maltose (R11262, EC 3.2.1.1, 3.2.1.133). Catalysed by cyclomaltodextrinase / maltogenic alpha-amylase / neopullulanase: AGREI_1727; maltose alpha-D-glucosyltransferase / alpha-amylase: treS.
- Sucrose => D-Glucose + D-Fructose. Sucrose + H2O <=> D-Fructose + D-Glucose (R00801, EC 3.2.1.10, 3.2.1.20, 3.2.1.26). Catalysed by oligo-1,6-glucosidase: malL; alpha-glucosidase: AGREI_0404; beta-fructofuranosidase: AGREI_2000.
- D-Fructose => D-Fructose 6-phosphate. ATP + D-Fructose <=> ADP + D-Fructose 6-phosphate (R00760, EC 2.7.1.4). Catalysed by fructokinase: AGREI_0101, AGREI_3201.
- Sucrose 6-phosphate => D-Fructose + D-Glucose 6-phosphate. Sucrose 6-phosphate + H2O <=> D-Fructose + D-Glucose 6-phosphate (R03921, EC 3.2.1.26). Catalysed by beta-fructofuranosidase: AGREI_2000.
- Sucrose => D-Fructose + Amylose. Sucrose + Amylose <=> D-Fructose + Amylose (R01823, EC 2.4.1.4). Catalysed by amylosucrase: ams (AGREI_2109).
- Isomaltose => D-Glucose. Isomaltose + H2O <=> alpha-D-Glucose + D-Glucose (R01718, EC 3.2.1.10). Catalysed by oligo-1,6-glucosidase: malL.
- Sucrose => Levan + D-Glucose. D-Glucose + Levan <=> Sucrose + Levan (R05140, EC 2.4.1.10). Catalysed by levansucrase: lsdA (AGREI_2513).
- Levan <=> Levanbiose (R11311, EC 3.2.1.65). Catalysed by levanase: levB (AGREI_2510).
- beta-D-Glucoside => D-Glucose. beta-D-Glucoside + H2O <=> D-Glucose + ROH (R03527, EC 3.2.1.21). Catalysed by beta-glucosidase: bglA, AGREI_2096, AGREI_2189.
